Organism: Pedobacter roseus. Proteins placed by automatic annotation (unreviewed entries).

Sub-pathway: CDP-diacylglycerol from sn-glycerol 3-phosphate
Step 3 of 3: phosphatidate cytidylyltransferase (EC 2.7.7.41). Genes: H9L23_22110 (A0A7G9QEI8)
  a 1,2-diacyl-sn-glycero-3-phosphate + CTP + H(+) = a CDP-1,2-diacyl-sn-glycerol + diphosphate [RHEA:16229]

Pathway: CDP-diacylglycerol biosynthesis (phospholipid metabolism) in Pedobacter roseus.
